# Phenazine biosynthesis - Baekduia alba
KEGG pathway bala00405
Organism: Baekduia alba (Prokaryotes > Bacteria > Actinomycetota > Baekduia)
Projected from a reference pathway through KEGG orthologs, so not all of it need apply to this organism.
Class: Metabolism > Biosynthesis of other secondary metabolites

Reactions
  (5S,6S)-6-Amino-5-hydroxycyclohexa-1,3-diene-1-carboxylate <=> (1R,6S)-6-Amino-5-oxocyclohex-2-ene-1-carboxylate (R09707, EC 5.3.3.17). Catalysed by trans-2,3-dihydro-3-hydroxyanthranilate isomerase: phzF_1 (DSM104299_00265).
  Chorismate => Anthranilate. Chorismate + L-Glutamine <=> Anthranilate + Pyruvate + L-Glutamate (R00986, EC 4.1.3.27). Catalysed by anthranilate synthase component I: trpE (DSM104299_03540).
